Phenylalanine, tyrosine and tryptophan biosynthesis in Macaca fascicularis
Subsystem of 9541 (GEMsforTrophicLevels), a genome-scale metabolic model of Macaca fascicularis. It holds 156 reactions and 167 genes.

reaction | equation | compartment | EC | gene rule | PMID
HMR_3743 | CoA + H+ + N-arachidonoylglycine ⇌ arachidonyl-CoA + glycine | mitochondria | 2.3.1.13 | LOC102145815 or GLYAT | 10903396, 10079066
HMR_3940 | O2 + phenylalanine + tetrahydrobiopterin → dihydrobiopterin + H2O + tyrosine | cytosol | 1.14.16.1 | PAH | 3298976, 4074362
L-Tyrosine, Tetrahydrobiopterin:Oxygen Oxidoreductase (3-Hydroxylating) | O2 + tetrahydrobiopterin + tyrosine → dihydrobiopterin + H2O + L-dopa | cytosol | 1.14.16.2 | TH | -
HMR_6730 | L-dopa + SAM → 3-O-methyldopa + H+ + SAH | cytosol | 2.1.1.6 | COMT or TOMT | 12075857
HMR_6731 | H+ + L-dopa → CO2 + dopamine | cytosol | 4.1.1.28 | DDC | -
HMR_6734 | H2O + salsolinol ⇌ acetaldehyde + dopamine | cytosol | - | - | 8891913, 10556560
HMR_6765 | 3-methoxytyramine + acetaldehyde ⇌ H2O + N-methylsalsolinol | cytosol | - | - | 8891913, 10556560
HMR_6738 | H2O + salsolinol-1-carboxylate ⇌ dopamine + pyruvate | cytosol | - | - | 10556560, 8891914
HMR_6741 | ascorbate + dopamine + O2 → dehydroascorbic acid + H2O + noradrenaline | cytosol | 1.14.17.1 | DBH | -
HMR_6742 | 4,6,7-trihydroxy-1,2,3,4-tetrahydroisoquinoline + H2O ⇌ formaldehyde + noradrenaline | cytosol | - | - | 8891913
HMR_6712 | 1,2,3,4-tetrahydro-beta-carboline + H2O ⇌ formaldehyde + tryptamine | cytosol | - | - | 8891913
HMR_6744 | H+ + H2O + N-methyl-4,6,7-trihydroxy-1,2,3,4-tetrahydroisoquinoline ⇌ adrenaline + formaldehyde | cytosol | - | - | 8891913
HMR_6745 | adrenaline + H2O + O2 → 3,4-dihydroxymandelaldehyde + H2O2 + methylamine | cytosol | 1.4.3.4 | MAOB or MAOA | -
HMR_6753 | 3,4-dihydroxymandelaldehyde + H2O + NAD+ → 3,4-dihydroxymandelate + 2 H+ + NADH | cytosol | 1.2.1.5 | ALDH1A3 or ALDH3A1 or ALDH3B2 | 10424772, 11958479, 3466164
Catechol O-Methyltransferase | 3,4-dihydroxymandelate + SAM ⇌ H+ + SAH + vanillylmandelate | cytosol | 2.1.1.6 | COMT or TOMT | -
HMR_6754 | 3,4-dihydroxymandelaldehyde + H2O + NADP+ → 3,4-dihydroxymandelate + 2 H+ + NADPH | cytosol | 1.2.1.5 | ALDH1A3 or ALDH3A1 or ALDH3B2 | 11790142, 12604221
HMR_6756 | 3,4-dihydroxymandelaldehyde + H+ + NADH ⇌ 3,4-dihydroxyphenylethyleneglycol + NAD+ | cytosol | 1.1.1.1 | ENSMFAG00000001617 or ADH6 or ADH4 or VXN or ENSMFAG00000039572 or LOC102122664 or ADH5 | -
HMR_6757 | 3,4-dihydroxyphenylethyleneglycol + SAM → 3-methoxy-4-hydroxyphenylethyleneglycol + H+ + SAH | cytosol | 2.1.1.6 | COMT or TOMT | -
HMR_6746 | adrenaline + SAM → H+ + L-metanephrine + SAH | cytosol | 2.1.1.6 | COMT or TOMT | -
L-Metanephrine:Oxygen Oxidoreductase (Deaminating) (Flavin-Containing) | H2O + L-metanephrine + O2 → 3-methoxy-4-hydroxyphenylglycolaldehyde + H2O2 + methylamine | cytosol | 1.4.3.4 | MAOB or MAOA | -
HMR_6748 | 3-methoxy-4-hydroxyphenylglycolaldehyde + H2O + NAD+ → 2 H+ + NADH + vanillylmandelate | cytosol | 1.2.1.5 | ALDH1A3 or ALDH3A1 or ALDH3B2 | 17379813, 18621017
HMR_6749 | 3-methoxy-4-hydroxyphenylglycolaldehyde + H2O + NADP+ → 2 H+ + NADPH + vanillylmandelate | cytosol | 1.2.1.5 | ALDH1A3 or ALDH3A1 or ALDH3B2 | 17379813, 18621017
HMR_6818 | adrenaline + O2 → adrenochrome + H+ + 2 H2O | cytosol | - | - | -
HMR_6820 | 5-S-glutathionyl-adrenochrome hydroquinone ⇌ adrenochrome + GSH | cytosol | 2.5.1.18 | GSTP1 or MGST1 or GSTO1 or GSTM3 or GSTZ1 or ENSMFAG00000038873 or MGST3 or HPGDS or MGST2 or GSTO2 or ENSMFAG00000055306 | 9164836, 9038184
HMR_6723 | 3-hydroxykynurenine-O-beta-D-glucoside + GSH ⇌ glutathionyl-3-hydroxykynurenine glucoside + H2O | cytosol | 2.5.1.18 | GSTP1 or MGST1 or GSTO1 or GSTM3 or GSTZ1 or ENSMFAG00000038873 or MGST3 or HPGDS or MGST2 or GSTO2 or ENSMFAG00000055306 | 10409626
HMR_6811 | 5-S-glutathionyl-dopamine ⇌ dopamine-O-quinone + GSH | cytosol | 2.5.1.18 | GSTP1 or MGST1 or GSTO1 or GSTM3 or GSTZ1 or ENSMFAG00000038873 or MGST3 or HPGDS or MGST2 or GSTO2 or ENSMFAG00000055306 | 9164836, 10903891
HMR_6813 | dopamine-O-quinone + H2O2 → dopaminochrome + H+ + 2 H2O | cytosol | 1.11.1.7, 1.11.1.8, 1.11.2.2 | MPO or PRDX6 or LPO or ENSMFAG00000040763 or EPX or ENSMFAG00000060809 | -
HMR_6815 | 5-S-glutathionyl-aminochrome reduced ⇌ dopaminochrome + GSH | cytosol | 2.5.1.18 | GSTP1 or MGST1 or GSTO1 or GSTM3 or GSTZ1 or ENSMFAG00000038873 or MGST3 or HPGDS or MGST2 or GSTO2 or ENSMFAG00000055306 | 9503014, 8307579, 9480897, 2034681, 2345169, 8276420, 8473333, 1885604, 7587384, 8617495, 7789971, 9396740, 9417084, 8703034, 9278457, 10783391, 12618591, 12042665, 12720545, 14742434
HMR_6824 | 5-S-glutathionyl-noradrenochrome hydroquinone ⇌ GSH + noradrenochrome | cytosol | 2.5.1.18 | GSTP1 or MGST1 or GSTO1 or GSTM3 or GSTZ1 or ENSMFAG00000038873 or MGST3 or HPGDS or MGST2 or GSTO2 or ENSMFAG00000055306 | 9038184, 9164836
HMR_6883 | 5-S-glutathionyl-L-dopa ⇌ GSH + L-dopaquinone | cytosol | 2.5.1.18 | GSTP1 or MGST1 or GSTO1 or GSTM3 or GSTZ1 or ENSMFAG00000038873 or MGST3 or HPGDS or MGST2 or GSTO2 or ENSMFAG00000055306 | 10903891
HMR_6886 | 5-S-glutathionyl-dopachrome hydroquinone ⇌ GSH + L-dopachrome | cytosol | 2.5.1.18 | GSTP1 or MGST1 or GSTO1 or GSTM3 or GSTZ1 or ENSMFAG00000038873 or MGST3 or HPGDS or MGST2 or GSTO2 or ENSMFAG00000055306 | 10903891
HMR 6876 | 2-carboxy-2,3-dihydro-5,6-dihydroxyindole + L-dopaquinone ⇌ L-dopa + L-dopachrome | cytosol | - | - | 11744399
HMR_6878 | 5-(S-L-cysteinyl)-dopaquinone + L-dopa ⇌ 5-S-cysteinyldopa + L-dopaquinone | cytosol | - | - | 10903891
HMR_6877 | 5-S-cysteinyldopa ⇌ cysteine + L-dopaquinone | cytosol | - | - | 8931873, 8819121
HMR_6875 | 2-carboxy-2,3-dihydro-5,6-dihydroxyindole + H+ ⇌ L-dopaquinone | cytosol | - | - | 11744399
HMR_6880 | 1,4-benzothiazine-O-quinonimine + 5-S-cysteinyldopa ⇌ 3,4-dihydro-1,4-benzothiazine-3-carboxylate + 5-(S-L-cysteinyl)-dopaquinone | cytosol | - | - | 10490271, 10806337
HMR_6881 | 3,4-dihydro-1,4-benzothiazine-3-carboxylate → benzothiazine + CO2 + H+ | cytosol | - | - | 10806337, 10490271
HMR_6882 | 3,5-dihydroxy-3,4-dihydro-1,4-benzothiazine ⇌ benzothiazine + H2O | cytosol | - | - | 10806337, 10490271
HMR_6879 | 1,4-benzothiazine-O-quinonimine + H+ + H2O ⇌ 5-(S-L-cysteinyl)-dopaquinone | cytosol | - | - | 10490271, 10806337
HMR_6888 | L-dopachrome → 5,6-dihydroxyindole-2-carboxylate | cytosol | 5.3.3.12 | DCT | -
HMR_6889 | 5,6-dihydroxyindole-2-carboxylate + O2 → 5,6-indolequinone-2-carboxylate + H2O2 | cytosol | 1.1.3.-, 1.14.18.1 | TYR or TYRP1 | 11171088
HMR_6807 | 6,7-dihydroxy-1,2,3,4-tetrahydroisoquinoline + H2O ⇌ dopamine + formaldehyde | cytosol | - | - | 8891913
HMR_6758 | dopamine + H2O + O2 → 3,4-dihydroxyphenylacetaldehyde + H+ + H2O2 + NH3 | cytosol | 1.4.3.4, 1.4.3.6, 1.4.3.21, 1.4.3.22 | AOC2 or MAOB or MAOA or AOC1 or AOC3 | -
HMR_6759 | 3,4-dihydroxyphenylacetaldehyde + dopamine ⇌ H2O + norlaudanosoline | cytosol | 4.2.1.78 | - | 8891913, 10556560
HMR_6760 | 3,4-dihydroxyphenylacetaldehyde + H2O + NAD+ → 3,4-dihydroxyphenylacetate + 2 H+ + NADH | cytosol | 1.2.1.5 | ALDH1A3 or ALDH3A1 or ALDH3B2 | -
HMR_6762 | 3,4-dihydroxyphenylacetate + SAM → H+ + homovanillate + SAH | cytosol | 2.1.1.6 | COMT or TOMT | -
HMR_6761 | 3,4-dihydroxyphenylacetaldehyde + H2O + NADP+ → 3,4-dihydroxyphenylacetate + 2 H+ + NADPH | cytosol | 1.2.1.5 | ALDH1A3 or ALDH3A1 or ALDH3B2 | -
HMR_6763 | dopamine + SAM → 3-methoxytyramine + H+ + SAH | cytosol | 2.1.1.6 | COMT or TOMT | -
HMR_6764 | 3-methoxytyramine + H2O + O2 → 3-methoxy-4-hydroxyphenylacetaldehyde + H+ + H2O2 + NH3 | cytosol | 1.4.3.4 | MAOB or MAOA | -
HMR_6766 | 3-methoxy-4-hydroxyphenylacetaldehyde + H2O + NAD+ → 2 H+ + homovanillate + NADH | cytosol | 1.2.1.5 | ALDH1A3 or ALDH3A1 or ALDH3B2 | 17379813, 18621017
HMR_6767 | 3-methoxy-4-hydroxyphenylacetaldehyde + H2O + NADP+ → 2 H+ + homovanillate + NADPH | cytosol | 1.2.1.5 | ALDH1A3 or ALDH3A1 or ALDH3B2 | 1898068
HMR_6808 | dopamine + H2O2 → dopamine-O-quinone + 2 H2O | cytosol | 1.11.1.7 | PRDX6 or PXDNL or LPO or EPX | 9164836
HMR_6711 | SAM + tryptamine → H+ + N-methyltryptamine + SAH | cytosol | 2.1.1.49 | INMT | -
HMR_6713 | H2O + O2 + tryptamine → H+ + H2O2 + indole-3-acetaldehyde + NH3 | cytosol | 1.4.3.4, 1.4.3.22 | MAOB or MAOA or AOC1 | -
HMR_6714 | H2O + indole-3-acetaldehyde + NAD+ → 2 H+ + indoleacetate + NADH | cytosol | 1.2.1.3 | ALDH1B1 or ALDH3A2 or ALDH9A1 or ENSMFAG00000035623 or ALDH7A1 | -
HMR_6715 | indoleacetate + SAM → methyl-indole-3-acetate + SAH | cytosol | 2.1.1.6 | COMT or TOMT | 8527006
HMR_6743 | noradrenaline + SAM → adrenaline + H+ + SAH | cytosol | 2.1.1.28 | PNMT | -
HMR_6750 | noradrenaline + SAM → H+ + normetanephrine + SAH | cytosol | 2.1.1.6 | COMT or TOMT | -
HMR_6751 | H2O + normetanephrine + O2 → 3-methoxy-4-hydroxyphenylglycolaldehyde + H+ + H2O2 + NH3 | cytosol | 1.4.3.4 | MAOB or MAOA | -
HMR_6752 | H2O + noradrenaline + O2 → 3,4-dihydroxymandelaldehyde + H+ + H2O2 + NH3 | cytosol | 1.4.3.4 | MAOB or MAOA | -
HMR_6822 | noradrenaline → 5 H+ + noradrenochrome | cytosol | - | - | -
L-Tyrosine:Oxygen Oxidoreductase | 2 H+ + O2 + tyrosine → H2O + L-dopa | cytosol | 1.14.18.1 | TYR | -
HMR_6768 | AKG + tyrosine → 4-hydroxyphenylpyruvate + glutamate | cytosol | 2.6.1.1, 2.6.1.5, 2.6.1.57 | GOT2 or GOT1 or TAT | 15865, 3207426, 4396841, 7719646, 7999802
HMR_6771 | 4-hydroxyphenylpyruvate → 2-hydroxy-3-(4-hydroxyphenyl)propenoate | cytosol | 5.3.2.1 | MIF | -
HMR_6772 | 4-hydroxyphenylpyruvate + O2 → CO2 + homogentisate | cytosol | 1.13.11.27 | HPD | 2014797, 3037254, 4627454
HMR_6774 | homogentisate + O2 → 4-maleylacetoacetate + H+ | cytosol | 1.13.11.5 | HGD | 7705358, 9244427
HMR_6776 | 4-maleylacetoacetate → fumarylacetoacetate | cytosol | 5.2.1.2 | GSTZ1 | -
HMR_6778 | fumarylacetoacetate + H2O → acetoacetate + fumarate + H+ | cytosol | 3.7.1.2 | FAH | 8364576
(R)-4-Hydroxyphenyllactate Dehydrogenase | 4-hydroxyphenylpyruvate + H+ + NADH → 4-hydroxyphenyllactate + NAD+ | cytosol | 1.1.1.222, 1.1.1.237 | - | -
HMR_6783 | 4-hydroxyphenyllactate → 4-coumarate + H2O | cytosol | - | - | -
HMR_6784 | 4-coumarate + ATP + CoA → 4-coumaroyl-CoA + AMP + PPi | cytosol | 6.2.1.12 | - | -
HMR 6785 | 4-coumaroyl-CoA + CoA + H2O + NAD+ → 4-hydroxybenzoyl-CoA + acetyl-CoA + H+ + NADH | cytosol | - | - | -
4-Hydroxybenzoyl Coenzyme A Hydrolase | 4-hydroxybenzoyl-CoA + H2O → 4-hydroxybenzoate + CoA + H+ | cytosol | 3.1.2.23 | - | -
HMR_4222 | 4-hydroxy-2-quinolinecarboxylic acid + glutamate + H2O ⇌ AKG + kynurenine | cytosol | 2.6.1.7 | KYAT1 or KYAT3 or AADAT | 10756023
HMR_4244 | 3-hydroxy-L-kynurenine + AKG → 4-(2-amino-3-hydroxyphenyl)-2,4-dioxobutanoate + glutamate | cytosol | 2.6.1.7 | KYAT1 or KYAT3 or AADAT | 1017797
HMR_4245 | 4-(2-amino-3-hydroxyphenyl)-2,4-dioxobutanoate → H2O + xanthurenate | cytosol | - | - | 18124509, 6027578
HMR_4246 | 3-hydroxy-L-kynurenine + AKG ⇌ glutamate + H2O + xanthurenate | cytosol | 2.6.1.7 | KYAT1 or KYAT3 or AADAT | 10559215, 8908429
HMR_6722 | 3-hydroxykynurenine-O-beta-D-glucoside + AKG ⇌ glutamate + H2O + xanthurenate-8-O-beta-D-glucoside | cytosol | 2.6.1.- | GOT1L1 | 10409626
HMR_6725 | AKG + phenylalanine ⇌ glutamate + phenylpyruvate | cytosol | 2.6.1.1, 2.6.1.5, 2.6.1.57 | GOT2 or GOT1 or TAT | -
HMR_6726 | O2 + phenylpyruvate → 2-hydroxyphenylacetate + CO2 | cytosol | 1.13.11.27 | HPD | -
HMR_6727 | phenylpyruvate → 2-hydroxy-3-phenylpropenoate | cytosol | 5.3.2.1 | MIF | -
HMR_4248 | H+ + oxo-xanthurenate ⇌ xanthurenate | cytosol | - | - | 8986443, 8908429
HMR_4220 | 3-hydroxy-L-kynurenine + H2O + NADP+ ⇌ H+ + kynurenine + NADPH + O2 | cytosol | 1.14.13.9 | KMO | -
HMR_4224 | H2O + kynurenine → alanine + anthranilate + H+ | cytosol | 3.7.1.3 | KYNU | 12850267, 2243296, 2732805, 377059, 501446, 6027578, 6466295
HMR_6720 | 2 H+ + kynurenine + UDP-glucuronate → 3-hydroxykynurenine-O-beta-D-glucoside + UDP | cytosol | - | - | -
HMR_6721 | 3-hydroxykynurenine-O-beta-D-glucoside + NADH → 4-(2-amino-3-hydroxyphenyl)-4-oxobutanoic acid-O-glucoside + NAD+ + NH3 | cytosol | 3.5.4.- | - | 10409626
HMR_6770 | H2O + O2 + tyrosine → 4-hydroxyphenylpyruvate + H+ + H2O2 + NH3 | cytosol | 1.4.3.2 | IL4I1 | 15865, 3207426, 4396841, 7719646, 7999802
HMR_6787 | H+ + tyrosine → CO2 + tyramine | cytosol | 4.1.1.28 | DDC | -
HMR_6788 | SAM + tyramine → H+ + N-methyltyramine + SAH | cytosol | 2.1.1.49, 2.1.1.6 | COMT or INMT or TOMT | 9813302, 10552930
HMR_6802 | N-methyltyramine + SAM → H+ + hordenine + SAH | cytosol | 2.1.1.- | - | -
HMR_6803 | hordenine + O2 → H2O + N,N-dimethyldopaminequinone | cytosol | 1.14.18.1 | TYR | 10620346
HMR_6806 | 2 H+ + N,N-dimethylindoliumolate ⇌ N,N-dimethyldopaminequinone | cytosol | - | - | 10620346
HMR_6789 | H2O + O2 + tyramine → 4-hydroxyphenylacetaldehyde + H+ + H2O2 + NH3 | cytosol | 1.4.3.4, 1.4.3.21 | AOC2 or MAOB or MAOA or AOC1 or AOC3 | -
HMR_6790 | 4-hydroxyphenylacetaldehyde + H2O + NAD+ → 4-hydroxyphenylacetate + 2 H+ + NADH | cytosol | 1.2.1.5 | ALDH1A3 or ALDH3A1 or ALDH3B2 | -
HMR_6792 | 4-hydroxy-3-nitrophenylacetate + 2 H+ ⇌ 4-hydroxyphenylacetate + nitrite | cytosol | - | - | 9586954
HMR_6791 | 4-hydroxyphenylacetaldehyde + H2O + NADP+ → 4-hydroxyphenylacetate + 2 H+ + NADPH | cytosol | 1.2.1.5 | ALDH1A3 or ALDH3A1 or ALDH3B2 | -
L-Tyrosine, L-Dopa:Oxygen Oxidoreductase | O2 + tyrosine → H2O + L-dopaquinone | cytosol | 1.14.18.1 | TYR | -
HMR_4225 | 3-hydroxy-L-kynurenine + H2O → 3-hydroxyanthranilate + alanine | cytosol | 3.7.1.3 | KYNU | -
HMR_4227 | 2 3-hydroxyanthranilate + 4 O2 → cinnavalininate + 4 H+ + 2 H2O2 + 2 O2- | cytosol | 1.11.1.6 | CAT | -
HMR_4231 | 2-amino-3-carboxymuconate semialdehyde + H+ → 2-aminomuconate semialdehyde + CO2 | cytosol | 4.1.1.45 | ACMSD | 12140278
HMR_4232 | 2-aminomuconate semialdehyde ⇌ H+ + H2O + picolinic acid | cytosol | - | - | 9291104
HMR_4233 | 2-aminomuconate semialdehyde + H2O + NAD+ → 2-aminomuconate + 2 H+ + NADH | cytosol | 1.2.1.32 | - | -
HMR_4235 | 2-aminomuconate + H2O + NADPH → 2-oxoadipate + NADP+ + NH3 | cytosol | 1.5.1.- | - | -
HMR_4242 | glutaryl-CoA + H+ + ubiquinone → CO2 + crotonyl-CoA + ubiquinol | mitochondria | 1.3.8.6 | GCDH | 3081514
HMR_4243 | FAD + glutaryl-CoA + H+ → CO2 + crotonyl-CoA + FADH2 | mitochondria | 1.3.8.6 | GCDH | -
HMR_6708 | 1-(1,2,3,4,5-pentahydroxypent-1-yl)-1,2,3,4-tetrahydro-beta-carboline-3-carboxylate + H2O ⇌ mannose + tryptophan | cytosol | - | - | 10493906
HMR_4214 | O2 + tryptophan → L-formylkynurenine | cytosol | 1.13.11.11, 1.13.11.52 | IDO1 or TDO2 or IDO2 | 10564724, 446865, 7514170
HMR_4216 | H2O + L-formylkynurenine → formate + H+ + kynurenine | cytosol | 3.5.1.49, 3.5.1.9 | AFMID | -
HMR_4218 | H2O + L-formylkynurenine → alanine + formylanthranilate + H+ | cytosol | 3.7.1.3 | KYNU | 11354681, 162555, 17334708, 1772066
HMR_4219 | formylanthranilate + H2O → anthranilate + formate + H+ | cytosol | 3.5.1.9 | AFMID | 4140137, 4190298
HMR_6707 | H+ + tryptophan → CO2 + tryptamine | cytosol | 4.1.1.28 | DDC | -
HMR_6709 | beta-carboline + 2 H2O ⇌ tryptophan | cytosol | - | - | -
HMR_6710 | beta-carboline + SAM → H+ + harman + SAH | cytosol | 2.1.1.- | PRMT7 or METTL6 or TFB2M or CMTR2 or PRMT5 or KMT5A or ENSMFAG00000002265 or MEPCE or ALKBH8 or SETD6 or FTSJ1 or TYW3 or FTSJ3 or PRMT2 or TRMT10A or METTL2A or METTL18 or SMYD2 or METTL22 or TGS1 or EHMT1 or TMT1A or TFB1M or EHMT2 or ENSMFAG00000032203 or CSKMT or TRMT10B or METTL8 or HEMK2 or PRMT9 or VCPKMT or TRMT13 or FBLL1 or CARM1 or BUD23 or EMG1 or NSUN3 or NSUN5 or PRMT3 or COQ5 or BCDIN3D or METTL16 or TRMT11 or ETFBKMT or EEF1AKMT3 or LCMT1 or TMT1B or METTL21A or EEF1AKMT1 or TRMT10C or HEMK1 or METTL17 or METTL15 or FBL or NDUFAF5 or PRMT8 or METTL13 or ENSMFAG00000045351 or MRM3 or NSUN6 or METTL14 or RRP8 or METTL4 or TRMT9B or MRM2 or METTL21C | 1528988
HMR_6716 | 5-hydroxy-L-tryptophan + O2 → 5-hydroxy-N-formylkynurenine | cytosol | 1.13.11.52 | IDO1 or IDO2 | -
HMR_6717 | 5-hydroxy-N-formylkynurenine + H2O → 5-hydroxykynurenine + formate + H+ | cytosol | 3.5.1.9 | AFMID | -
HMR_6718 | 5-hydroxykynurenine + H+ → 5-hydroxykynurenamine + CO2 | cytosol | 4.1.1.28 | DDC | -
HMR_6719 | 5-hydroxykynurenamine + O2 → 4,6-dihydroxyquinoline + H+ + H2O2 + NH3 | cytosol | 1.4.3.4 | MAOB or MAOA | -
HMR_6735 | salsolinol + SAM → H+ + SAH + salsoline | cytosol | 2.1.1.6 | COMT or TOMT | 8891913, 10556560
HMR_6736 | salsolinol + SAM → H+ + N-methylsalsolinol + SAH | cytosol | 2.1.1.6 | COMT or TOMT | 10556560, 8891913
HMR_6737 | salsolinol + SAM → (R)-1,2-dimethyl-5,6-dihydroxy-tetrahydroisoquinoline + H+ + SAH | cytosol | 2.1.1.- | PRMT7 or METTL6 or TFB2M or CMTR2 or PRMT5 or KMT5A or ENSMFAG00000002265 or MEPCE or ALKBH8 or SETD6 or FTSJ1 or TYW3 or FTSJ3 or PRMT2 or TRMT10A or METTL2A or METTL18 or SMYD2 or METTL22 or TGS1 or EHMT1 or TMT1A or TFB1M or EHMT2 or ENSMFAG00000032203 or CSKMT or TRMT10B or METTL8 or HEMK2 or PRMT9 or VCPKMT or TRMT13 or FBLL1 or CARM1 or BUD23 or EMG1 or NSUN3 or NSUN5 or PRMT3 or COQ5 or BCDIN3D or METTL16 or TRMT11 or ETFBKMT or EEF1AKMT3 or LCMT1 or TMT1B or METTL21A or EEF1AKMT1 or TRMT10C or HEMK1 or METTL17 or METTL15 or FBL or NDUFAF5 or PRMT8 or METTL13 or ENSMFAG00000045351 or MRM3 or NSUN6 or METTL14 or RRP8 or METTL4 or TRMT9B or MRM2 or METTL21C | 11008878
HMR_6739 | salsolinol-1-carboxylate + SAM → H+ + SAH + salsoline-1-carboxylate | cytosol | 2.1.1.6 | COMT or TOMT | 8891913, 10556560
HMR_6740 | salsolinol-1-carboxylate → 1,2-dehydrosalsolinol + CO2 + 2 H+ | cytosol | 4.1.1.28 | DDC | 10556560, 8891913
HMR_6798 | 3,5,3-triiodo-L-thyronine-beta-D-glucuronoside + H+ + UDP ⇌ triiodothyronine + UDP-glucuronate | cytosol | 2.4.1.17 | ENSMFAG00000000958 or ENSMFAG00000001202 or UGT2B4 or ENSMFAG00000042349 or ENSMFAG00000050937 or UGT2B20 | 7263841, 8405382
Thyroxine 5'-Deiodinase | 3,3-diiodo-L-thyronine + iodide + NADP+ ⇌ NADPH + triiodothyronine | cytosol | 1.97.1.10, 1.97.1.11 | ENSMFAG00000032410 or DIO1 | -
HMR_6840 | 3,5-diiodo-L-thyronine + iodide + NADP+ ⇌ NADPH + triiodothyronine | cytosol | 1.97.1.10 | ENSMFAG00000032410 or DIO1 | -
L-Thyroxine Iodohydrolase (Reducing) | iodide + NADP+ + triiodothyronine ⇌ NADPH + thyroxine | cytosol | 1.97.1.10 | ENSMFAG00000032410 or DIO1 | -
HMR_6800 | 3,5,3,5-tetraiodo-L-thyronine-beta-D-glucuronoside + H+ + UDP ⇌ thyroxine + UDP-glucuronate | cytosol | 2.4.1.17 | ENSMFAG00000000958 or ENSMFAG00000001202 or UGT2B4 or ENSMFAG00000042349 or ENSMFAG00000050937 or UGT2B20 | 7263841, 8405382
HMR_6828 | 3,3-diiodo-L-thyronine + UDP-glucuronate → 3,3-diiodo-L-thyronine-beta-D-glucuronoside + H+ + UDP | cytosol | 2.4.1.17 | ENSMFAG00000000958 or ENSMFAG00000001202 or UGT2B4 or ENSMFAG00000042349 or ENSMFAG00000050937 or UGT2B20 | 7263841
HMR_6836 | 3,3,5-triiodo-L-thyronine-beta-D-glucuronoside + H+ + UDP ⇌ reverse triiodthyronine + UDP-glucuronate | cytosol | 2.4.1.17 | ENSMFAG00000000958 or ENSMFAG00000001202 or UGT2B4 or ENSMFAG00000042349 or ENSMFAG00000050937 or UGT2B20 | 1339448, 7263841, 8405382
Thyroxine 5'-Deiodinase | 3,3-diiodo-L-thyronine + iodide + NADP+ ⇌ NADPH + reverse triiodthyronine | cytosol | 1.97.1.10 | ENSMFAG00000032410 or DIO1 | -
HMR 6838 | PAPS + reverse triiodthyronine → 3,5,3-triiodothyronine-4-sulfate + H+ + PAP | cytosol | 2.8.2.- | LOC102145536 or SULT1B1 | 10199779, 9463486, 8767510, 11397879, 12039030
Steryl-Sulfatase | 3,5,3-triiodothyronine-4-sulfate + H2O → H+ + reverse triiodthyronine + sulfate | cytosol | 3.1.6.2 | STS | 3988241, 8767510, 2765556, 7263841, 11861502
HMR_6842 | 3,5-diiodo-L-thyronine-beta-D-glucuronoside + H+ + UDP ⇌ 3,5-diiodo-L-thyronine + UDP-glucuronate | cytosol | 2.4.1.17 | ENSMFAG00000000958 or ENSMFAG00000001202 or UGT2B4 or ENSMFAG00000042349 or ENSMFAG00000050937 or UGT2B20 | 3988241, 7263841, 8333863
HMR 6844 | 3,5-diiodo-L-thyronine + PAPS → 3,5-diiodo-L-thyronine-4-O-sulfate + H+ + PAP | cytosol | 2.8.2.- | LOC102145536 or SULT1B1 | 10199779, 9463486, 8767510, 11397879, 12039030
HMR_6845 | 3,5-diiodo-L-thyronine-4-O-sulfate + H2O → 3,5-diiodo-L-thyronine + H+ + sulfate | cytosol | 3.1.6.2 | STS | 3988241, 8767510, 2765556, 7263841, 11861502
HMR_6848 | 3,5-diiodo-L-thyronine + NADPH ⇌ 3-monoiodo-L-thyronine + iodide + NADP+ | cytosol | 1.97.1.10 | ENSMFAG00000032410 or DIO1 | -
HMR 6850 | 3-monoiodo-L-thyronine + PAPS → 3-monoiodo-L-thyronine-4-O-sulfate + H+ + PAP | cytosol | 2.8.2.- | LOC102145536 or SULT1B1 | 10199779, 9463486, 8767510, 11397879, 12039030
HMR_6851 | 3-monoiodo-L-thyronine-4-O-sulfate + H2O → 3-monoiodo-L-thyronine + H+ + sulfate | cytosol | 3.1.6.2 | STS | 3988241, 8767510, 2765556, 7263841, 11861502
HMR_6830 | 3,3-diiodo-L-thyronine + UDP-glucuronate → 3,3-diiodo-L-thyronine-beta-D-glucuronoside + H+ + UDP | endoplasmic reticulum | 2.4.1.17 | ENSMFAG00000000958 or ENSMFAG00000001202 or UGT2B4 or ENSMFAG00000042349 or ENSMFAG00000050937 or UGT2B20 | 7263841
HMR_6843 | 3,5-diiodo-L-thyronine + UDP-glucuronate → 3,5-diiodo-L-thyronine-beta-D-glucuronoside + H+ + UDP | endoplasmic reticulum | 2.4.1.17 | ENSMFAG00000000958 or ENSMFAG00000001202 or UGT2B4 or ENSMFAG00000042349 or ENSMFAG00000050937 or UGT2B20 | 3988241, 7263841, 8333863
HMR_6849 | 3,5-diiodo-L-thyronine + NADPH ⇌ 3-monoiodo-L-thyronine + iodide + NADP+ | endoplasmic reticulum | 1.97.1.10 | ENSMFAG00000032410 or DIO1 | -
HMR_6827 | 3,3-diiodo-L-thyronine + iodide + NADP+ ⇌ NADPH + triiodothyronine | endoplasmic reticulum | 1.97.1.10, 1.97.1.11 | ENSMFAG00000032410 or DIO1 | -
HMR_6799 | triiodothyronine + UDP-glucuronate → 3,5,3-triiodo-L-thyronine-beta-D-glucuronoside + H+ + UDP | endoplasmic reticulum | 2.4.1.17 | ENSMFAG00000000958 or ENSMFAG00000001202 or UGT2B4 or ENSMFAG00000042349 or ENSMFAG00000050937 or UGT2B20 | 7263841, 8405382
HMR_6841 | 3,5-diiodo-L-thyronine + iodide + NADP+ ⇌ NADPH + triiodothyronine | endoplasmic reticulum | 1.97.1.10 | ENSMFAG00000032410 or DIO1 | -
HMR_6855 | iodide + NADP+ + triiodothyronine ⇌ NADPH + thyroxine | endoplasmic reticulum | 1.97.1.10 | ENSMFAG00000032410 or DIO1 | -
HMR_6801 | thyroxine + UDP-glucuronate → 3,5,3,5-tetraiodo-L-thyronine-beta-D-glucuronoside + H+ + UDP | endoplasmic reticulum | 2.4.1.17 | ENSMFAG00000000958 or ENSMFAG00000001202 or UGT2B4 or ENSMFAG00000042349 or ENSMFAG00000050937 or UGT2B20 | 7263841, 8405382
HMR_6835 | 3,3-diiodo-L-thyronine + iodide + NADP+ ⇌ NADPH + reverse triiodthyronine | endoplasmic reticulum | 1.97.1.10 | ENSMFAG00000032410 or DIO1 | -
HMR_6837 | reverse triiodthyronine + UDP-glucuronate → 3,3,5-triiodo-L-thyronine-beta-D-glucuronoside + H+ + UDP | endoplasmic reticulum | 2.4.1.17 | ENSMFAG00000000958 or ENSMFAG00000001202 or UGT2B4 or ENSMFAG00000042349 or ENSMFAG00000050937 or UGT2B20 | 1339448, 7263841, 8405382
L-Phenylalanine:Oxygen Oxidoreductase (Decarboxylating) | O2 + phenylalanine → 2-phenylacetamide + CO2 + H2O | cytosol | 1.11.1.7 | PRDX6 or PXDNL or LPO or EPX | -
2-Phenylacetamide Amidohydrolase | 2-phenylacetamide + H2O → H+ + NH3 + phenylacetate | cytosol | 3.5.1.4 | FAAH2 | -
HMR_8794 | ATP + CoA + phenylacetate → AMP + phenylacetyl-CoA + PPi | cytosol | - | - | -
HMR_8795 | glutamine + phenylacetyl-CoA → CoA + phenylacetylglutamine | cytosol | - | - | -
HMR_8796 | glycine + phenylacetyl-CoA → CoA + H+ + phenylacetylglycine | cytosol | 2.3.1.13 | GLYAT | -
HMR_8539 | O2 + phenylalanine + tetrahydrobiopterin → 4alpha-hydroxytetrahydrobiopterin + tyrosine | cytosol | 1.14.16.1 | PAH | -
HMR_6829 | 3,3-diiodo-L-thyronine + PAPS → 3,3-diiodo-L-thyronine-4-O-sulfate + H+ + PAP | cytosol | 2.8.2.- | HS6ST3 or NDST4 or GAL3ST4 or LOC102145536 or CHST2 or CHST8 or NDST3 or UST or NDST2 or SULT4A1 or CHST9 or SULT1C4 or HS2ST1 or SULT1B1 or CHST10 or GAL3ST2 or CHST7 or CHST4 or CHST6 | 10199779, 9463486, 8767510, 11397879, 12039030
HMR_6831 | 3,3-diiodo-L-thyronine-4-O-sulfate + H2O → 3,3-diiodo-L-thyronine + H+ + sulfate | cytosol | 3.1.6.2 | STS | 8767510, 2765556, 7263841, 11861502, 3988241